MapMan bin: Enzyme classification > EC_2 transferases > EC_2.3 acyltransferase
Species: Salvia bowleyana
Database: MapMan bin assignment (PLAZA 5.0)
Identifier: 50.2.3
Parent bin: Enzyme classification > EC_2 transferases

Genes assigned to this bin (134):
- SalBow1G0062
- SalBow1G0228
- SalBow1G0618
- SalBow1G0838
- SalBow1G1223
- SalBow1G1576
- SalBow1G1974
- SalBow1G2030
- SalBow1G2211
- SalBow1G2357
- SalBow1G2461
- SalBow1G2466
- SalBow1G2599
- SalBow1G2837
- SalBow1G3727
- SalBow1G3745
- SalBow1G3829
- SalBow1G3938
- SalBow1G3961
- SalBow1G4056
- SalBow1G4105
- SalBow1G4195
- SalBow1G4215
- SalBow1G4960
- SalBow1G5565
- SalBow1G5944
- SalBow1G6261
- SalBow1G6843
- SalBow1G6930
- SalBow1G7537
- SalBow1G8092
- SalBow2G1609
- SalBow3G0039
- SalBow3G0208
- SalBow3G0455
- SalBow3G0603
- SalBow3G0607
- SalBow3G0722
- SalBow3G0730
- SalBow3G0909
- SalBow3G1004
- SalBow3G1307
- SalBow3G1487
- SalBow3G1716
- SalBow3G1863
- SalBow3G1952
- SalBow3G2139
- SalBow3G2326
- SalBow3G2348
- SalBow3G2558
- SalBow3G2652
- SalBow3G2789
- SalBow3G3181
- SalBow3G3333
- SalBow3G3657
- SalBow3G3663
- SalBow3G3921
- SalBow3G3976
- SalBow3G4001
- SalBow3G4062
- SalBow3G4135
- SalBow3G4157
- SalBow3G4201
- SalBow3G4401
- SalBow3G4572
- SalBow3G4575
- SalBow4G0637
- SalBow4G0786
- SalBow4G1128
- SalBow4G3054
- SalBow5G0119
- SalBow5G0683
- SalBow5G0772
- SalBow5G0848
- SalBow5G1420
- SalBow5G1703
- SalBow5G2194
- SalBow5G2255
- SalBow5G2391
- SalBow5G2716
- SalBow5G3201
- SalBow5G3985
- SalBow5G4206
- SalBow5G4566
- SalBow5G5275
- SalBow6G1607
- SalBow6G1687
- SalBow6G2454
- SalBow6G2495
- SalBow6G3671
- SalBow6G3715
- SalBow6G3823
- SalBow6G4260
- SalBow6G5180
- SalBow6G5726
- SalBow6G5831
- SalBow6G5883
- SalBow6G5932
- SalBow6G6086
- SalBow6G6605
- SalBow7G0580
- SalBow7G0774
- SalBow7G0986
- SalBow7G1345
- SalBow7G1762
- SalBow7G1917
- SalBow7G1925
- SalBow7G2258
- SalBow7G2909
- SalBow7G3329
- SalBow7G3726
- SalBow7G3809
- SalBow7G4008
- SalBow7G4164
- SalBow7G4195
- SalBow7G4201
- SalBow7G4366
- SalBow8G1159
- SalBow8G1609
- SalBow8G2015
- SalBow8G2253
- SalBow8G2619
- SalBow8G2624
- SalBow8G2709
- SalBow8G2966
- SalBow8G3007
- SalBow8G3500
- SalBow8G4061
- SalBow8G4125
- SalBow8G4272
- SalBow8G4599
- SalBow8G4697
- SalBow8G4703
- SalBow8G5530
